Naphthalene degradation - Sporomusa sphaeroides
KEGG pathway ssph00626
Organism: Sporomusa sphaeroides (Prokaryotes > Bacteria > other Bacillota > Sporomusa)
Projected from a reference pathway through KEGG orthologs, so not all of it need apply to this organism.
Class: Metabolism > Xenobiotics biodegradation and metabolism

Reactions
1-Hydroxymethylnaphthalene => 1-Naphthaldehyde. 1-Hydroxymethylnaphthalene + NAD+ <=> 1-Naphthaldehyde + NADH + H+ (R06917, EC 1.1.1.1). Catalysed by alcohol dehydrogenase: adhB_1 (SPSPH_010620), adhB_2 (SPSPH_023220).
(2-Naphthyl)methanol => 2-Naphthaldehyde. (2-Naphthyl)methanol + NAD+ <=> 2-Naphthaldehyde + NADH + H+ (R06927, EC 1.1.1.1). Catalysed by alcohol dehydrogenase: adhB_1, adhB_2.
